Organism: Homo sapiens

Predicted complexes listed under this subunit:
- SLC39A12, [this subunit], PEX16 [hu.MAP3]
- TMEM120B, SLC39A4, PIGW, GOLM1, [this subunit], S1PR5 [hu.MAP]
- TMEM120B, SLC39A4, GOLM1, [this subunit], S1PR5, ELOVL2 [hu.MAP]

Subunit: TMEM143